Organism: Mus musculus
Source: Rat Genome Database Pathway Ontology annotations
Evidence codes: IEA electronic annotation; ISO sequence orthology

Genes annotated directly: IEA from KEGG; ISO from SMPDB (5):
Flad1, Acp1, Rfk, Tyr, Enpp1

Genes annotated directly: IEA from KEGG (7):
Acp2 Acp3 Acp4 Acp5 Acp6 Blvrb Enpp3

Pathway: riboflavin metabolic pathway
Those metabolic reactions involving riboflavin, also known as vitamin B2 - a water-soluble vitamin. B2 occurs in several products and is a precursor for flavin coenzymes.
Identifier: PW:0000137
Parent terms: is a metabolic pathway of cofactors, vitamins, nutrients
